A KEGG organism pathway
Organism: Yersinia kristensenii (Prokaryotes > Bacteria > Enterobacteria > Yersinia)
The steps and any description are KEGG's general ones. This genome's genes are matched to them by orthology.

Reaction sequence 1:
Step 1: L-Aspartate => Iminoaspartate. L-Aspartate + Oxygen <=> Iminoaspartate + Hydrogen peroxide (R00481, EC 1.4.3.16). Catalysed by L-aspartate oxidase: nadB (HRD70_09840).
Step 2: Iminoaspartate => Quinolinate. Quinolinate + 2 H2O + Orthophosphate <=> Iminoaspartate + Glycerone phosphate (R04292, EC 2.5.1.72). Catalysed by quinolinate synthase: nadA (HRD70_19565).
Step 3: Quinolinate => Nicotinate D-ribonucleotide. Nicotinate D-ribonucleotide + Diphosphate + CO2 <=> Quinolinate + 5-Phospho-alpha-D-ribose 1-diphosphate (R03348, EC 2.4.2.19). Catalysed by nicotinate-nucleotide pyrophosphorylase (carboxylating): nadC (HRD70_08365).
Step 4: Nicotinate D-ribonucleotide <=> Deamino-NAD+. ATP + Nicotinate D-ribonucleotide <=> Diphosphate + Deamino-NAD+ (R03005, EC 2.7.7.1, 2.7.7.18). Catalysed by nicotinate-nucleotide adenylyltransferase: nadD (HRD70_20020); HTH-type transcriptional regulator, transcriptional repressor of NAD biosynthesis genes: nadR (HRD70_07850).
Step 5: Deamino-NAD+ => NAD+. ATP + Deamino-NAD+ + L-Glutamine + H2O <=> AMP + Diphosphate + NAD+ + L-Glutamate (R00257, EC 6.3.5.1). Catalysed by NAD+ synthase (glutamine-hydrolysing): HRD70_09970.

Further reactions:
- Succinate semialdehyde => Succinate. Succinate semialdehyde + NAD+ + H2O <=> Succinate + NADH + H+ (R00713, EC 1.2.1.16). Catalysed by succinate-semialdehyde dehydrogenase / glutarate-semialdehyde dehydrogenase: HRD70_02235.
- Succinate semialdehyde => Succinate. Succinate semialdehyde + NADP+ + H2O <=> Succinate + NADPH + H+ (R00714, EC 1.2.1.16, 1.2.1.79). Catalysed by succinate-semialdehyde dehydrogenase / glutarate-semialdehyde dehydrogenase: HRD70_02235.
- Nicotinate D-ribonucleotide <=> Nicotinate. Nicotinate D-ribonucleotide + Diphosphate + ADP + Orthophosphate <=> Nicotinate + 5-Phospho-alpha-D-ribose 1-diphosphate + ATP + H2O + H+ (R01724, EC 6.3.4.21). Catalysed by nicotinate phosphoribosyltransferase: pncB (HRD70_12695).
- Nicotinate D-ribonucleotide => Nicotinate D-ribonucleoside. Nicotinate D-ribonucleotide + H2O <=> Nicotinate D-ribonucleoside + Orthophosphate (R03346, EC 3.1.3.5). Catalysed by 5'-nucleotidase: HRD70_19900; 5'/3'-nucleotidase: surE (HRD70_08755); 5'-nucleotidase / UDP-sugar diphosphatase: HRD70_20575.
- Nicotinate D-ribonucleoside <=> Nicotinate. Nicotinate D-ribonucleoside + Orthophosphate <=> Nicotinate + alpha-D-Ribose 1-phosphate + H+ (R02295, EC 2.4.2.1). Catalysed by purine-nucleoside phosphorylase: xapA (HRD70_18490); purine-nucleoside phosphorylase: deoD (HRD70_07815).
- Deamino-NAD+ => Nicotinate D-ribonucleotide. Deamino-NAD+ + H2O <=> AMP + Nicotinate D-ribonucleotide (R03004, EC 3.6.1.22, 3.6.1.9). Catalysed by NAD+ diphosphatase: nudC (HRD70_02715); nucleoside triphosphate diphosphatase: mazG (HRD70_08630).
- Nicotinamide => Nicotinate. Nicotinamide + H2O <=> Nicotinate + Ammonia (R01268, EC 3.5.1.19). Catalysed by nicotinamidase/pyrazinamidase: pncA (HRD70_16135).
- NAD+ => Nicotinamide D-ribonucleotide. NAD+ + H2O <=> AMP + Nicotinamide D-ribonucleotide (R00103, EC 3.6.1.22, 3.6.1.9). Catalysed by NAD+ diphosphatase: nudC; nucleoside triphosphate diphosphatase: mazG.
- Nicotinamide D-ribonucleotide <=> NAD+. ATP + Nicotinamide D-ribonucleotide <=> Diphosphate + NAD+ (R00137, EC 2.7.7.1, 2.7.7.18). Catalysed by nicotinate-nucleotide adenylyltransferase: nadD; HTH-type transcriptional regulator, transcriptional repressor of NAD biosynthesis genes: nadR.
- NAD+ => NADP+. ATP + NAD+ <=> ADP + NADP+ (R00104, EC 2.7.1.23). Catalysed by NAD+ kinase: nadK (HRD70_09795).
- NAD+ <=> NADP+. NADPH + NAD+ <=> NADP+ + NADH (R00112, EC 1.6.1.1). Catalysed by NAD(P) transhydrogenase: sthA (HRD70_05160).
- NAD+ => Nicotinamide. NAD+ + Histone N6-acetyl-L-lysine + H2O <=> Nicotinamide + Histone-L-lysine + O-Acetyl-ADP-ribose + H+ (R10633, EC 2.3.1.286). Catalysed by NAD-dependent protein deacetylase/lipoamidase: cobB (HRD70_13495).
- NAD+ => Nicotinamide. NAD+ + Protein N6-acetyl-L-lysine + H2O <=> Nicotinamide + Protein lysine + O-Acetyl-ADP-ribose + H+ (R10634, EC 2.3.1.286). Catalysed by NAD-dependent protein deacetylase/lipoamidase: cobB.
- NAD+ <=> NADP+. NADPH + NAD+ + H+ <=> NADP+ + NADH + H+ (R13176, EC 7.1.1.1). Catalysed by proton-translocating NAD(P)+ transhydrogenase subunit alpha: pntA (HRD70_15265); proton-translocating NAD(P)+ transhydrogenase subunit beta: pntB (HRD70_15270).
- Nicotinamide D-ribonucleotide => Nicotinate D-ribonucleotide. Nicotinamide D-ribonucleotide + H2O <=> Nicotinate D-ribonucleotide + Ammonia (R02322, EC 3.5.1.42). Catalysed by nicotinamide-nucleotide amidase: pncC (HRD70_09115).
- Nicotinamide D-ribonucleotide => Nicotinamide-beta-riboside. Nicotinamide D-ribonucleotide + H2O <=> Nicotinamide-beta-riboside + Orthophosphate (R02323, EC 3.1.3.5). Catalysed by 5'-nucleotidase: HRD70_19900; 5'/3'-nucleotidase: surE; 5'-nucleotidase / UDP-sugar diphosphatase: HRD70_20575.
- Nicotinamide-beta-riboside <=> Nicotinamide. Nicotinamide-beta-riboside + Orthophosphate <=> Nicotinamide + alpha-D-Ribose 1-phosphate (R02294, EC 2.4.2.1). Catalysed by purine-nucleoside phosphorylase: xapA; purine-nucleoside phosphorylase: deoD.
- Nicotinamide-beta-riboside => Nicotinamide D-ribonucleotide. ATP + Nicotinamide-beta-riboside <=> ADP + Nicotinamide D-ribonucleotide (R02324, EC 2.7.1.22). Catalysed by HTH-type transcriptional regulator, transcriptional repressor of NAD biosynthesis genes: nadR.

Name of this pathway: Nicotinate and nicotinamide metabolism - Yersinia kristensenii
KEGG pathway yki00760
Class: Metabolism > Metabolism of cofactors and vitamins

Modules complete in this genome:
- NAD biosynthesis, aspartate => quinolinate => NAD (M00115)
